# OGLUM12G01990 targets

Organism: Oryza glumaepatula
Source: PlantRegMap
Method: promoter scan with the factor's binding motif, no further support

Genes with the motif in their promoter (1050):
EPlOGLuG00000000079, EPlOGLuG00000000086, EPlOGLuG00000000190, EPlOGLuG00000000198, EPlOGLuG00000000203, EPlOGLuG00000000206, EPlOGLuG00000000232, EPlOGLuG00000000271, EPlOGLuG00000000276, EPlOGLuG00000000288, EPlOGLuG00000000312, EPlOGLuG00000000316, EPlOGLuG00000000318, EPlOGLuG00000000319, EPlOGLuG00000000322, EPlOGLuG00000000328, EPlOGLuG00000000332, EPlOGLuG00000000335, EPlOGLuG00000000467, EPlOGLuG00000000554, EPlOGLuG00000000651, EPlOGLuG00000000753, EPlOGLuG00000000783, EPlOGLuG00000000799, EPlOGLuG00000000801,
EPlOGLuG00000000804, EPlOGLuG00000000817, EPlOGLuG00000000819, EPlOGLuG00000000820, EPlOGLuG00000000821, EPlOGLuG00000000823, EPlOGLuG00000000825, EPlOGLuG00000000837, EPlOGLuG00000000879, EPlOGLuG00000000916, EPlOGLuG00000000925, EPlOGLuG00000000944, EPlOGLuG00000001009, EPlOGLuG00000001036, EPlOGLuG00000001037, EPlOGLuG00000001153, EPlOGLuG00000001159, EPlOGLuG00000001251, EPlOGLuG00000001308, EPlOGLuG00000001310, EPlOGLuG00000001360, EPlOGLuG00000001366, EPlOGLuG00000001375, EPlOGLuG00000001381, EPlOGLuG00000001394,
EPlOGLuG00000001398, EPlOGLuG00000001426, EPlOGLuG00000001444, EPlOGLuG00000001454, EPlOGLuG00000001457, EPlOGLuG00000001512, EPlOGLuG00000001575, EPlOGLuG00000001752, EPlOGLuG00000001811, EPlOGLuG00000001944, EPlOGLuG00000001948, EPlOGLuG00000001970, EPlOGLuG00000002155, EPlOGLuG00000002199, EPlOGLuG00000002351, EPlOGLuG00000002456, EPlOGLuG00000002474, EPlOGLuG00000002518, EPlOGLuG00000002553, EPlOGLuG00000002927, EPlOGLuG00000002945, EPlOGLuG00000002981, EPlOGLuG00000002988, EPlOGLuG00000003011, EPlOGLuG00000003071,
EPlOGLuG00000003090, EPlOGLuG00000003148, EPlOGLuG00000003182, EPlOGLuG00000003248, EPlOGLuG00000003296, EPlOGLuG00000003344, EPlOGLuG00000003461, EPlOGLuG00000003475, EPlOGLuG00000003490, OGLUM01G00020, OGLUM01G00240, OGLUM01G00530, OGLUM01G00700, OGLUM01G01890, OGLUM01G02500, OGLUM01G03080, OGLUM01G03090, OGLUM01G03780, OGLUM01G04160, OGLUM01G04850, OGLUM01G05430, OGLUM01G05860, OGLUM01G06280, OGLUM01G06550, OGLUM01G07430,
OGLUM01G07690, OGLUM01G07830, OGLUM01G08120, OGLUM01G09540, OGLUM01G09600, OGLUM01G10030, OGLUM01G10690, OGLUM01G12030, OGLUM01G12640, OGLUM01G12770, OGLUM01G13170, OGLUM01G13240, OGLUM01G13410, OGLUM01G13570, OGLUM01G13740, OGLUM01G14050, OGLUM01G14790, OGLUM01G14860, OGLUM01G15450, OGLUM01G15960, OGLUM01G16150, OGLUM01G16900, OGLUM01G17520, OGLUM01G17790, OGLUM01G18300,
OGLUM01G18340, OGLUM01G19060, OGLUM01G19270, OGLUM01G19650, OGLUM01G20030, OGLUM01G20090, OGLUM01G20270, OGLUM01G20790, OGLUM01G21000, OGLUM01G22230, OGLUM01G22730, OGLUM01G23510, OGLUM01G23810, OGLUM01G23850, OGLUM01G24390, OGLUM01G24530, OGLUM01G24610, OGLUM01G25260, OGLUM01G26690, OGLUM01G26710, OGLUM01G26870, OGLUM01G26950, OGLUM01G27620, OGLUM01G28090, OGLUM01G28390,
OGLUM01G28500, OGLUM01G28910, OGLUM01G30070, OGLUM01G30640, OGLUM01G30820, OGLUM01G30890, OGLUM01G30940, OGLUM01G31090, OGLUM01G31210, OGLUM01G32230, OGLUM01G32240, OGLUM01G32310, OGLUM01G32980, OGLUM01G32990, OGLUM01G33320, OGLUM01G33860, OGLUM01G34110, OGLUM01G34980, OGLUM01G35240, OGLUM01G35410, OGLUM01G36100, OGLUM01G36310, OGLUM01G37320, OGLUM01G37910, OGLUM01G38480,
OGLUM01G39440, OGLUM01G39530, OGLUM01G39710, OGLUM01G40160, OGLUM01G41000, OGLUM01G41430, OGLUM01G41650, OGLUM01G41960, OGLUM01G42240, OGLUM01G43200, OGLUM01G43580, OGLUM01G44020, OGLUM01G44660, OGLUM01G44930, OGLUM01G44970, OGLUM01G45090, OGLUM01G46960, OGLUM01G47110, OGLUM01G47120, OGLUM01G47380, OGLUM01G47700, OGLUM01G47740, OGLUM01G49540, OGLUM01G49660, OGLUM01G49830,
OGLUM01G49940, OGLUM01G50010, OGLUM02G00350, OGLUM02G00650, OGLUM02G00810, OGLUM02G01440, OGLUM02G01610, OGLUM02G02400, OGLUM02G02690, OGLUM02G02770, OGLUM02G02840, OGLUM02G02980, OGLUM02G03140, OGLUM02G05650, OGLUM02G05880, OGLUM02G06510, OGLUM02G06810, OGLUM02G07270, OGLUM02G07280, OGLUM02G07930, OGLUM02G08090, OGLUM02G08480, OGLUM02G09090, OGLUM02G09110, OGLUM02G09270,
OGLUM02G09440, OGLUM02G09820, OGLUM02G09870, OGLUM02G10020, OGLUM02G10720, OGLUM02G10860, OGLUM02G10890, OGLUM02G11360, OGLUM02G11440, OGLUM02G11910, OGLUM02G12190, OGLUM02G12360, OGLUM02G12390, OGLUM02G12510, OGLUM02G13210, OGLUM02G13400, OGLUM02G13630, OGLUM02G14620, OGLUM02G14840, OGLUM02G15030, OGLUM02G15090, OGLUM02G15550, OGLUM02G16210, OGLUM02G16490, OGLUM02G16770,
OGLUM02G17030, OGLUM02G17270, OGLUM02G17700, OGLUM02G18210, OGLUM02G18440, OGLUM02G18720, OGLUM02G19120, OGLUM02G19200, OGLUM02G19730, OGLUM02G19920, OGLUM02G20240, OGLUM02G21460, OGLUM02G21800, OGLUM02G22850, OGLUM02G22970, OGLUM02G23520, OGLUM02G23860, OGLUM02G23870, OGLUM02G23980, OGLUM02G24130, OGLUM02G25110, OGLUM02G25120, OGLUM02G25290, OGLUM02G25350, OGLUM02G25640,
OGLUM02G26510, OGLUM02G26680, OGLUM02G26970, OGLUM02G27070, OGLUM02G28160, OGLUM02G28410, OGLUM02G28500, OGLUM02G28630, OGLUM02G29240, OGLUM02G29450, OGLUM02G31210, OGLUM02G31460, OGLUM02G32080, OGLUM02G32430, OGLUM02G34260, OGLUM02G34510, OGLUM02G34520, OGLUM02G34530, OGLUM02G34820, OGLUM02G35100, OGLUM02G35290, OGLUM02G36080, OGLUM02G36480, OGLUM02G36730, OGLUM02G37100,
OGLUM02G37140, OGLUM02G37620, OGLUM02G37770, OGLUM02G38000, OGLUM02G38350, OGLUM02G38360, OGLUM02G39120, OGLUM02G39250, OGLUM02G39300, OGLUM02G39320, OGLUM03G00280, OGLUM03G00700, OGLUM03G00710, OGLUM03G00830, OGLUM03G01320, OGLUM03G01340, OGLUM03G01940, OGLUM03G01990, OGLUM03G02800, OGLUM03G02880, OGLUM03G03580, OGLUM03G03940, OGLUM03G04100, OGLUM03G04240, OGLUM03G04580,
OGLUM03G05220, OGLUM03G05600, OGLUM03G05720, OGLUM03G06150, OGLUM03G06160, OGLUM03G06190, OGLUM03G07590, OGLUM03G10300, OGLUM03G10700, OGLUM03G10790, OGLUM03G10810, OGLUM03G10850, OGLUM03G10900, OGLUM03G11910, OGLUM03G12560, OGLUM03G13280, OGLUM03G14770, OGLUM03G14790, OGLUM03G14910, OGLUM03G14960, OGLUM03G15230, OGLUM03G17240, OGLUM03G17340, OGLUM03G17370, OGLUM03G17920,
OGLUM03G18380, OGLUM03G18930, OGLUM03G20300, OGLUM03G20400, OGLUM03G20670, OGLUM03G21050, OGLUM03G21390, OGLUM03G21940, OGLUM03G22030, OGLUM03G22700, OGLUM03G22800, OGLUM03G23770, OGLUM03G23990, OGLUM03G24100, OGLUM03G24610, OGLUM03G24820, OGLUM03G24850, OGLUM03G25520, OGLUM03G25650, OGLUM03G26170, OGLUM03G26330, OGLUM03G26700, OGLUM03G26850, OGLUM03G26940, OGLUM03G27040,
OGLUM03G27330, OGLUM03G27740, OGLUM03G27750, OGLUM03G27920, OGLUM03G28250, OGLUM03G28340, OGLUM03G29410, OGLUM03G29450, OGLUM03G30070, OGLUM03G30300, OGLUM03G30840, OGLUM03G31240, OGLUM03G32270, OGLUM03G32320, OGLUM03G32360, OGLUM03G32610, OGLUM03G32980, OGLUM03G33090, OGLUM03G33190, OGLUM03G33450, OGLUM03G33460, OGLUM03G34340, OGLUM03G34730, OGLUM03G35420, OGLUM03G35460,
OGLUM03G35790, OGLUM03G36390, OGLUM03G37250, OGLUM03G38760, OGLUM03G38820, OGLUM03G39040, OGLUM03G39530, OGLUM03G39810, OGLUM03G39890, OGLUM03G39900, OGLUM03G40510, OGLUM03G41630, OGLUM03G41700, OGLUM04G00140, OGLUM04G02340, OGLUM04G02420, OGLUM04G02440, OGLUM04G02890, OGLUM04G04010, OGLUM04G04080, OGLUM04G06290, OGLUM04G07720, OGLUM04G07760, OGLUM04G07790, OGLUM04G07920,
OGLUM04G08240, OGLUM04G08380, OGLUM04G08470, OGLUM04G08670, OGLUM04G09370, OGLUM04G09830, OGLUM04G10290, OGLUM04G10500, OGLUM04G10710, OGLUM04G10720, OGLUM04G10880, OGLUM04G10970, OGLUM04G11310, OGLUM04G11470, OGLUM04G11550, OGLUM04G12500, OGLUM04G12590, OGLUM04G12640, OGLUM04G13060, OGLUM04G13250, OGLUM04G13270, OGLUM04G13280, OGLUM04G13990, OGLUM04G14380, OGLUM04G15230,
OGLUM04G15510, OGLUM04G15770, OGLUM04G15860, OGLUM04G16610, OGLUM04G17100, OGLUM04G17690, OGLUM04G18800, OGLUM04G19660, OGLUM04G20180, OGLUM04G20220, OGLUM04G20420, OGLUM04G21400, OGLUM04G21450, OGLUM04G21540, OGLUM04G21780, OGLUM04G22290, OGLUM04G22580, OGLUM04G23360, OGLUM04G23770, OGLUM04G24070, OGLUM04G24250, OGLUM04G24470, OGLUM04G24700, OGLUM04G24760, OGLUM04G24830,
OGLUM04G25140, OGLUM04G27070, OGLUM04G27240, OGLUM04G27550, OGLUM04G27850, OGLUM04G28330, OGLUM04G28880, OGLUM04G29620, OGLUM04G30040, OGLUM04G30340, OGLUM04G30750, OGLUM05G00430, OGLUM05G00760, OGLUM05G01000, OGLUM05G01080, OGLUM05G01510, OGLUM05G01520, OGLUM05G01570, OGLUM05G01590, OGLUM05G01640, OGLUM05G01970, OGLUM05G02010, OGLUM05G02020, OGLUM05G02110, OGLUM05G02390,
OGLUM05G03100, OGLUM05G03130, OGLUM05G03320, OGLUM05G03390, OGLUM05G04190, OGLUM05G04240, OGLUM05G04560, OGLUM05G04580, OGLUM05G05000, OGLUM05G05100, OGLUM05G05150, OGLUM05G05200, OGLUM05G05210, OGLUM05G05910, OGLUM05G06030, OGLUM05G06360, OGLUM05G07430, OGLUM05G07810, OGLUM05G08120, OGLUM05G08620, OGLUM05G08680, OGLUM05G08930, OGLUM05G09360, OGLUM05G09380, OGLUM05G10400,
OGLUM05G10530, OGLUM05G10800, OGLUM05G10920, OGLUM05G10980, OGLUM05G11390, OGLUM05G11410, OGLUM05G12230, OGLUM05G12640, OGLUM05G12880, OGLUM05G13510, OGLUM05G13870, OGLUM05G13990, OGLUM05G14320, OGLUM05G14460, OGLUM05G14610, OGLUM05G14620, OGLUM05G15020, OGLUM05G15500, OGLUM05G15880, OGLUM05G16890, OGLUM05G17550, OGLUM05G17770, OGLUM05G17860, OGLUM05G18100, OGLUM05G18880,
OGLUM05G19390, OGLUM05G19520, OGLUM05G19690, OGLUM05G19800, OGLUM05G20010, OGLUM05G21050, OGLUM05G21700, OGLUM05G21760, OGLUM05G21830, OGLUM05G21870, OGLUM05G23030, OGLUM05G23380, OGLUM05G23410, OGLUM05G23730, OGLUM05G24320, OGLUM05G24450, OGLUM05G24960, OGLUM05G26180, OGLUM05G27230, OGLUM05G27580, OGLUM05G28180, OGLUM05G28210, OGLUM05G28440, OGLUM05G28490, OGLUM05G28870,
OGLUM05G29000, OGLUM06G00430, OGLUM06G00490, OGLUM06G00610, OGLUM06G01680, OGLUM06G02340, OGLUM06G02650, OGLUM06G03440, OGLUM06G03960, OGLUM06G04440, OGLUM06G04520, OGLUM06G04560, OGLUM06G04960, OGLUM06G05240, OGLUM06G05780, OGLUM06G08000, OGLUM06G08280, OGLUM06G08710, OGLUM06G09950, OGLUM06G09990, OGLUM06G10930, OGLUM06G11180, OGLUM06G11830, OGLUM06G11840, OGLUM06G11880,
OGLUM06G12840, OGLUM06G13230, OGLUM06G13250, OGLUM06G13340, OGLUM06G14550, OGLUM06G14610, OGLUM06G14690, OGLUM06G15350, OGLUM06G15580, OGLUM06G16050, OGLUM06G16080, OGLUM06G16310, OGLUM06G17000, OGLUM06G17880, OGLUM06G18390, OGLUM06G18480, OGLUM06G18660, OGLUM06G19140, OGLUM06G19330, OGLUM06G19390, OGLUM06G19420, OGLUM06G19430, OGLUM06G19550, OGLUM06G19670, OGLUM06G20040,
OGLUM06G20290, OGLUM06G20500, OGLUM06G20770, OGLUM06G20800, OGLUM06G20920, OGLUM06G21460, OGLUM06G21600, OGLUM06G22460, OGLUM06G22930, OGLUM06G23220, OGLUM06G24260, OGLUM06G24270, OGLUM06G24360, OGLUM06G24970, OGLUM06G25320, OGLUM06G25410, OGLUM06G25500, OGLUM06G25620, OGLUM06G25790, OGLUM06G26110, OGLUM06G26220, OGLUM06G26430, OGLUM06G26620, OGLUM06G27190, OGLUM06G27680,
OGLUM06G27690, OGLUM06G28330, OGLUM06G28340, OGLUM06G28600, OGLUM06G28880, OGLUM06G29470, OGLUM06G29710, OGLUM07G00250, OGLUM07G00260, OGLUM07G00280, OGLUM07G00520, OGLUM07G00790, OGLUM07G01050, OGLUM07G01320, OGLUM07G01680, OGLUM07G01920, OGLUM07G02560, OGLUM07G02950, OGLUM07G03390, OGLUM07G04020, OGLUM07G04090, OGLUM07G04170, OGLUM07G04190, OGLUM07G04310, OGLUM07G04450,
OGLUM07G05060, OGLUM07G05200, OGLUM07G05250, OGLUM07G05440, OGLUM07G05480, OGLUM07G06560, OGLUM07G06640, OGLUM07G06800, OGLUM07G07360, OGLUM07G07690, OGLUM07G08000, OGLUM07G08150, OGLUM07G08190, OGLUM07G09040, OGLUM07G09050, OGLUM07G09300, OGLUM07G09400, OGLUM07G09680, OGLUM07G10120, OGLUM07G10180, OGLUM07G10240, OGLUM07G10430, OGLUM07G10590, OGLUM07G10610, OGLUM07G10950,
OGLUM07G11510, OGLUM07G11730, OGLUM07G11810, OGLUM07G11860, OGLUM07G11870, OGLUM07G12010, OGLUM07G12040, OGLUM07G13070, OGLUM07G13340, OGLUM07G13500, OGLUM07G14300, OGLUM07G15180, OGLUM07G15190, OGLUM07G15330, OGLUM07G16140, OGLUM07G16310, OGLUM07G16860, OGLUM07G17340, OGLUM07G17850, OGLUM07G17960, OGLUM07G20500, OGLUM07G20900, OGLUM07G20910, OGLUM07G21000, OGLUM07G22550,
OGLUM07G22570, OGLUM07G22710, OGLUM07G23060, OGLUM07G23370, OGLUM07G23430, OGLUM07G24220, OGLUM07G24290, OGLUM07G24940, OGLUM07G25010, OGLUM07G26550, OGLUM07G27080, OGLUM08G00270, OGLUM08G00690, OGLUM08G01350, OGLUM08G01550, OGLUM08G01660, OGLUM08G02140, OGLUM08G02280, OGLUM08G02740, OGLUM08G02750, OGLUM08G02970, OGLUM08G03490, OGLUM08G03740, OGLUM08G03860, OGLUM08G03950,
OGLUM08G04790, OGLUM08G05230, OGLUM08G05710, OGLUM08G07500, OGLUM08G07540, OGLUM08G07940, OGLUM08G08230, OGLUM08G08570, OGLUM08G08760, OGLUM08G08790, OGLUM08G09090, OGLUM08G09630, OGLUM08G09770, OGLUM08G10220, OGLUM08G10230, OGLUM08G12190, OGLUM08G13210, OGLUM08G13270, OGLUM08G13290, OGLUM08G13390, OGLUM08G13790, OGLUM08G14640, OGLUM08G15230, OGLUM08G15430, OGLUM08G15660,
OGLUM08G16070, OGLUM08G16230, OGLUM08G16320, OGLUM08G16390, OGLUM08G17170, OGLUM08G17660, OGLUM08G17810, OGLUM08G18710, OGLUM08G19260, OGLUM08G20180, OGLUM08G20340, OGLUM08G20640, OGLUM08G20750, OGLUM08G21070, OGLUM08G21640, OGLUM08G21730, OGLUM08G21750, OGLUM08G22090, OGLUM08G22480, OGLUM08G22490, OGLUM08G22500, OGLUM08G22930, OGLUM08G23890, OGLUM08G24380, OGLUM08G25450,
OGLUM09G00100, OGLUM09G00550, OGLUM09G00760, OGLUM09G00880, OGLUM09G01030, OGLUM09G01200, OGLUM09G01410, OGLUM09G01730, OGLUM09G01800, OGLUM09G01910, OGLUM09G02090, OGLUM09G02800, OGLUM09G02900, OGLUM09G02990, OGLUM09G03280, OGLUM09G03520, OGLUM09G04030, OGLUM09G04550, OGLUM09G04830, OGLUM09G04890, OGLUM09G05240, OGLUM09G06060, OGLUM09G06280, OGLUM09G07100, OGLUM09G07190,
OGLUM09G07230, OGLUM09G07920, OGLUM09G08720, OGLUM09G09470, OGLUM09G10220, OGLUM09G10340, OGLUM09G11490, OGLUM09G11900, OGLUM09G12540, OGLUM09G12610, OGLUM09G13080, OGLUM09G15690, OGLUM09G16140, OGLUM09G16230, OGLUM09G17530, OGLUM09G17540, OGLUM09G17840, OGLUM09G18030, OGLUM09G18210, OGLUM09G18360, OGLUM09G18540, OGLUM09G18810, OGLUM09G19320, OGLUM09G19940, OGLUM09G20330,
OGLUM09G20500, OGLUM09G20890, OGLUM10G00100, OGLUM10G00170, OGLUM10G00920, OGLUM10G00930, OGLUM10G01240, OGLUM10G01330, OGLUM10G01540, OGLUM10G02090, OGLUM10G02310, OGLUM10G02700, OGLUM10G03130, OGLUM10G03390, OGLUM10G03500, OGLUM10G03900, OGLUM10G04040, OGLUM10G04180, OGLUM10G04830, OGLUM10G04840, OGLUM10G04950, OGLUM10G05450, OGLUM10G05520, OGLUM10G05880, OGLUM10G06230,
OGLUM10G07020, OGLUM10G07160, OGLUM10G07540, OGLUM10G07820, OGLUM10G08100, OGLUM10G09150, OGLUM10G10200, OGLUM10G11230, OGLUM10G11480, OGLUM10G11500, OGLUM10G12000, OGLUM10G12910, OGLUM10G13230, OGLUM10G13830, OGLUM10G14230, OGLUM10G14280, OGLUM10G15630, OGLUM10G15890, OGLUM10G16260, OGLUM10G16520, OGLUM10G16560, OGLUM10G16710, OGLUM10G17620, OGLUM10G18110, OGLUM10G18570,
OGLUM10G18860, OGLUM10G19620, OGLUM10G19640, OGLUM11G00190, OGLUM11G00250, OGLUM11G00320, OGLUM11G00510, OGLUM11G00670, OGLUM11G00690, OGLUM11G01900, OGLUM11G02060, OGLUM11G02730, OGLUM11G03410, OGLUM11G03440, OGLUM11G03520, OGLUM11G03530, OGLUM11G03720, OGLUM11G05500, OGLUM11G06010, OGLUM11G06090, OGLUM11G06410, OGLUM11G06420, OGLUM11G06690, OGLUM11G06880, OGLUM11G06930,
OGLUM11G07030, OGLUM11G07240, OGLUM11G07580, OGLUM11G07750, OGLUM11G07830, OGLUM11G07920, OGLUM11G08010, OGLUM11G08280, OGLUM11G08630, OGLUM11G09370, OGLUM11G09380, OGLUM11G09520, OGLUM11G09530, OGLUM11G09560, OGLUM11G09620, OGLUM11G09690, OGLUM11G10520, OGLUM11G11090, OGLUM11G11300, OGLUM11G11910, OGLUM11G12030, OGLUM11G12190, OGLUM11G12240, OGLUM11G13200, OGLUM11G13310,
OGLUM11G13320, OGLUM11G13370, OGLUM11G13850, OGLUM11G14620, OGLUM11G14630, OGLUM11G14650, OGLUM11G15060, OGLUM11G15420, OGLUM11G15430, OGLUM11G15760, OGLUM11G15830, OGLUM11G16030, OGLUM11G16040, OGLUM11G16380, OGLUM11G17040, OGLUM11G17180, OGLUM11G17340, OGLUM11G17420, OGLUM11G17540, OGLUM11G19340, OGLUM11G21630, OGLUM11G21660, OGLUM11G22460, OGLUM11G22600, OGLUM11G22860,
OGLUM11G22970, OGLUM12G00050, OGLUM12G00280, OGLUM12G00290, OGLUM12G00620, OGLUM12G00780, OGLUM12G01360, OGLUM12G01570, OGLUM12G01630, OGLUM12G01770, OGLUM12G01780, OGLUM12G01790, OGLUM12G02550, OGLUM12G02950, OGLUM12G03370, OGLUM12G03800, OGLUM12G04220, OGLUM12G04240, OGLUM12G04690, OGLUM12G05080, OGLUM12G06450, OGLUM12G06660, OGLUM12G06710, OGLUM12G07140, OGLUM12G07310,
OGLUM12G07340, OGLUM12G07950, OGLUM12G08080, OGLUM12G08850, OGLUM12G08920, OGLUM12G08960, OGLUM12G09110, OGLUM12G09290, OGLUM12G09310, OGLUM12G09420, OGLUM12G09470, OGLUM12G09710, OGLUM12G09920, OGLUM12G09940, OGLUM12G11220, OGLUM12G11230, OGLUM12G11440, OGLUM12G11500, OGLUM12G11540, OGLUM12G12010, OGLUM12G12480, OGLUM12G12540, OGLUM12G12730, OGLUM12G13270, OGLUM12G13300,
OGLUM12G13380, OGLUM12G13730, OGLUM12G13770, OGLUM12G15120, OGLUM12G15840, OGLUM12G16000, OGLUM12G16460, OGLUM12G16610, OGLUM12G16810, OGLUM12G17070, OGLUM12G17500, OGLUM12G17800, OGLUM12G17950, OGLUM12G18830, OGLUM12G18870, OGLUM12G19220, OGLUM12G19510, OGLUM12G19520, OGLUM12G19690, OGLUM12G19720, OGLUM12G20050, OGLUM12G20280, OGLUM12G20350, OGLUM12G21110, OGLUM12G21270
